Pathway: Tryptophan metabolism - Asaia bogorensis
KEGG pathway abg00380
Organism: Asaia bogorensis (Prokaryotes > Bacteria > Alphaproteobacteria > Asaia)
Projected from a reference pathway through KEGG orthologs, so not all of it need apply to this organism.
Class: Metabolism > Amino acid metabolism

Reactions:
* 5-Hydroxy-L-tryptophan => Serotonin. 5-Hydroxy-L-tryptophan <=> Serotonin + CO2 (R02701, EC 4.1.1.28). Catalysed by aromatic-L-amino-acid/L-tryptophan decarboxylase: Asbog_01144.
* L-Tryptophan => Tryptamine. L-Tryptophan <=> Tryptamine + CO2 (R00685, EC 4.1.1.105, 4.1.1.28). Catalysed by aromatic-L-amino-acid/L-tryptophan decarboxylase: Asbog_01144.
* 3-Hydroxyanthranilate => Cinnavalininate. 2 3-Hydroxyanthranilate + 4 Oxygen <=> Cinnavalininate + 2 Superoxide + 2 Hydrogen peroxide + 2 H+ (R02670, EC 1.11.1.21, 1.11.1.6). Catalysed by catalase: Asbog_00248, Asbog_00344; catalase-peroxidase: Asbog_00134.
* Indolepyruvate => Indole-3-acetaldehyde. Indolepyruvate <=> Indole-3-acetaldehyde + CO2 (R01974, EC 4.1.1.74). Catalysed by indolepyruvate decarboxylase: Asbog_00347.
* 2-Oxoadipate => Glutaryl-CoA. 2-Oxoadipate + CoA + NAD+ <=> Glutaryl-CoA + CO2 + NADH + H+ (R01933, EC 1.2.1.-). Catalysed by dihydrolipoyl dehydrogenase: Asbog_00396, Asbog_01245; 2-oxoglutarate dehydrogenase E2 component (dihydrolipoamide succinyltransferase): sucB (Asbog_00395).
* 5-Hydroxykynurenine => 5-Hydroxykynurenamine. 5-Hydroxykynurenamine + CO2 <=> 5-Hydroxykynurenine (R04909, EC 4.1.1.28). Catalysed by aromatic-L-amino-acid/L-tryptophan decarboxylase: Asbog_01144.
